Homologous recombination - Candidatus Purcelliella pentastirinorum
KEGG pathway ppet03440
Organism: Candidatus Purcelliella pentastirinorum (Prokaryotes > Bacteria > Enterobacteria > Purcelliella)
Projected from a reference pathway through KEGG orthologs, so not all of it need apply to this organism.
Class: Genetic Information Processing > Replication and repair

Homologous recombination (HR) is essential for the accurate repair of DNA double-strand breaks (DSBs), potentially lethal lesions. HR takes place in the late S-G2 phase of the cell cycle and involves the generation of a single-stranded region of DNA, followed by strand invasion, formation of a Holliday junction, DNA synthesis using the intact strand as a template, branch migration and resolution. It is investigated that RecA/Rad51 family proteins play a central role. The breast cancer susceptibility protein Brca2 and the RecQ helicase BLM (Bloom syndrome mutated) are tumor suppressors that maintain genome integrity, at least in part, through HR.

Genes
* C9I82_375: Single-stranded DNA-binding protein [K03111]
* C9I82_074: Exodeoxyribonuclease V beta chain [K03582; EC 3.1.11.5]
* C9I82_073: Exodeoxyribonuclease V gamma chain [K03583; EC 3.1.11.5]
* C9I82_075: exodeoxyribonuclease V subunit RecD [K03581; EC 3.1.11.5]
* C9I82_065: DNA polymerase III alpha subunit [K02337; EC 2.7.7.7]
* C9I82_167: DNA polymerase III beta subunit [K02338; EC 2.7.7.7]
* C9I82_014: DNA polymerase III subunits gamma and tau [K02343; EC 2.7.7.7]
* C9I82_037: DNA polymerase III delta subunit [K02340; EC 2.7.7.7]
* C9I82_146: DNA polymerase III delta prime subunit [K02341; EC 2.7.7.7]
* C9I82_416: DNA polymerase III epsilon subunit [K02342; EC 2.7.7.7]
